MapMan bin: Cell cycle organisation > DNA replication > maturation > ribonuclease H2 complex > subunit B
Species: Spirodela polyrhiza
Database: MapMan bin assignment (PLAZA 5.0)
Identifier: 13.2.4.1.2
Parent bin: Cell cycle organisation > DNA replication > maturation > ribonuclease H2 complex

Genes assigned to this bin (1):
- Spipo20G0027800
